A KEGG organism pathway
Organism: Enterococcus lactis (Prokaryotes > Bacteria > Bacilli > Enterococcus)
Derived from the reference map by orthology, which does not show that the pathway is active here.

## Reactions
L-Leucine <=> 4-Methyl-2-oxopentanoate. L-Leucine + 2-Oxoglutarate <=> 4-Methyl-2-oxopentanoate + L-Glutamate (R01090, EC 2.6.1.42). Catalysed by branched-chain amino acid aminotransferase: I4Q40_06405.
Enzyme N6-(dihydrolipoyl)lysine => Enzyme N6-(lipoyl)lysine. Enzyme N6-(dihydrolipoyl)lysine + NAD+ <=> Enzyme N6-(lipoyl)lysine + NADH + H+ (R07618, EC 1.8.1.4). Catalysed by dihydrolipoyl dehydrogenase: lpdA (I4Q40_07735).
Acetyl-CoA + Acetoacetyl-CoA => (S)-3-Hydroxy-3-methylglutaryl-CoA. (S)-3-Hydroxy-3-methylglutaryl-CoA + CoA <=> Acetyl-CoA + H2O + Acetoacetyl-CoA (R01978, EC 2.3.3.10). Catalysed by hydroxymethylglutaryl-CoA synthase: I4Q40_08460.
(S)-3-Hydroxyisobutyrate <=> (S)-Methylmalonate semialdehyde. (S)-3-Hydroxyisobutyrate + NAD+ <=> (S)-Methylmalonate semialdehyde + NADH + H+ (R05066, EC 1.1.1.31). Catalysed by 3-hydroxyisobutyrate dehydrogenase: I4Q40_09025.
L-Valine <=> 3-Methyl-2-oxobutanoic acid. L-Valine + 2-Oxoglutarate <=> 3-Methyl-2-oxobutanoic acid + L-Glutamate (R01214, EC 2.6.1.42). Catalysed by branched-chain amino acid aminotransferase: I4Q40_06405.
L-Isoleucine <=> (S)-3-Methyl-2-oxopentanoic acid. L-Isoleucine + 2-Oxoglutarate <=> (S)-3-Methyl-2-oxopentanoic acid + L-Glutamate (R02199, EC 2.6.1.42). Catalysed by branched-chain amino acid aminotransferase: I4Q40_06405.

The pathway described above: Valine, leucine and isoleucine degradation - Enterococcus lactis
KEGG pathway elac00280
Class: Metabolism > Amino acid metabolism
